quercetin sulfate biosynthesis

Organism: Tarenaya hassleriana
Source: SpiderflowerCyc enzyme list, placed on PMN pathways by enzyme name (computationally predicted pathway/genome database)

Reactions in order:
1. quercetin + 3'-phosphoadenylyl-sulfate => H+ + adenosine 3',5'-bisphosphate + quercetin 3-sulfate (EC 2.8.2.25; FLAVONOL-3-SULFOTRANSFERASE-RXN)
   enzyme: quercetin 3-sulfotransferase, encoded by LOC104818069, LOC104824053, LOC104824222, LOC104800501, LOC104801832, LOC104801834, LOC104801835
2. quercetin 3-sulfate + 3'-phosphoadenylyl-sulfate => adenosine 3',5'-bisphosphate + H+ + quercetin-3,3'-bissulfate (EC 2.8.2.26; 2.8.2.26-RXN)
   no enzyme is linked to this step in the database
3. quercetin-3,3'-bissulfate + 3'-phosphoadenylyl-sulfate => adenosine 3',5'-bisphosphate + quercetin 3,3',7-trissulfate (EC 2.8.2.28; 2.8.2.28-RXN)
   no enzyme is linked to this step in the database
4. quercetin 3,3',7-trissulfate + 3'-phosphoadenylyl-sulfate => adenosine 3',5'-bisphosphate + H+ + quercetin 3, 3', 4', 7-tetrasulfate (RXN-10132)
   no enzyme is linked to this step in the database
5. quercetin 3-sulfate + 3'-phosphoadenylyl-sulfate => adenosine 3',5'-bisphosphate + H+ + quercetin-3,4'-bissulfate (EC 2.8.2.27; 2.8.2.27-RXN)
   no enzyme is linked to this step in the database
   follows step 1
6. quercetin-3,4'-bissulfate + 3'-phosphoadenylyl-sulfate => adenosine 3',5'-bisphosphate + quercetin 3, 4', 7-trisulfate (RXN-10130)
   no enzyme is linked to this step in the database
7. quercetin 3, 4', 7-trisulfate + 3'-phosphoadenylyl-sulfate => adenosine 3',5'-bisphosphate + H+ + quercetin 3, 3', 4', 7-tetrasulfate (RXN-10131)
   no enzyme is linked to this step in the database
8. S-adenosyl-L-methionine + quercetin => H+ + isorhamnetin + S-adenosyl-L-homocysteine (EC 2.1.1.42; RXN-8262)
   enzyme: quercetin 3'-O-methyltransferase, encoded by LOC104811735, LOC104799941
9. isorhamnetin + 3'-phosphoadenylyl-sulfate => adenosine 3',5'-bisphosphate + H+ + isorhamnetin 3-sulfate (RXN-10138)
   no enzyme is linked to this step in the database
10. isorhamnetin 3-sulfate + 3'-phosphoadenylyl-sulfate => H+ + adenosine 3',5'-bisphosphate + isorhamnetin 3, 4'-bisulfate (RXN-10244)
   no enzyme is linked to this step in the database

Genes (9): LOC104818069, LOC104824053, LOC104824222, LOC104800501, LOC104801832, LOC104801834, LOC104801835, LOC104811735, LOC104799941

Identifier: PWY-6199
Synonyms: quercetin sulphate biosynthesis
Pathway class: Flavonol Biosynthesis
Linked pathways: quercetin -> flavonol biosynthesis -> quercetin glycoside biosynthesis (Arabidopsis) -> methylquercetin biosynthesis
Evidence in the reference record: experimental
References: PMID 17095238, 1309801, 1741382, 16666908

Summary (from the reference record of this pathway):
Flavonoids are a class of plant secondary metabolites widely distributed in the plant kingdom. Over 10,000 flavonoids have been described in the literature [PMID 17587669]. They display important functions as attractants for pollinators, protective agents against UV light and various pathogens, antibiotics, and signal molecules involved in symbiosis with Rhizobia. Apart from their biological functions, they are also known for their antioxidant and anticancer and other bioactivities in humans. Flavonoids are usually found as water-soluble glycosides. However, the occurrence of methoxylated, acylated or sulfated derivatives of flavonoids have also been reported in plants. The presence of over 80 different flavonoids sulfates has been reported from various plant species. Enzymatic sulfonation of flavonoids is catalyzed by a family of sulfotransferases (STs) that transfer the sulfonate group of 3'-phosphoadenylyl-sulfate to the hydroxyl group of a flavonoid to produce a sulfate flavonoid ester.
